Organism: Acetobacter nitrogenifigens DSM 23921 = NBRC 105050. Proteins placed by automatic annotation (unreviewed entries).

Sub-pathway: glutaryl-CoA from L-lysine
Step 6 of 6: dihydrolipoyllysine-residue succinyltransferase (EC 2.3.1.61). Genes: sucB (ANI02nite_08250, A0A511X7N7)
  N(6)-[(R)-dihydrolipoyl]-L-lysyl-[protein] + succinyl-CoA = N(6)-[(R)-S(8)-succinyldihydrolipoyl]-L-lysyl-[protein] + CoA [RHEA:15213]

Pathway: L-lysine degradation via saccharopine pathway (amino-acid degradation) in Acetobacter nitrogenifigens DSM 23921 = NBRC 105050.
